Pathway: Bacterial secretion system - Acidaminococcus intestini
KEGG pathway ain03070
Organism: Acidaminococcus intestini (Prokaryotes > Bacteria > other Bacillota > Acidaminococcus)
Derived from the reference map by orthology, which does not show that the pathway is active here.
Class: Environmental Information Processing > Membrane transport

Gram-negative bacteria secrete a wide range of proteins whose functions include biogenesis of organelles, such as pilli and flagella, nutrient acquisition, virulence, and efflux of drugs and other toxins. Six distinct secretion systems have been shown to mediate protein export through the inner and outer membranes of Gram-negative bacteria. These pathways are highly conserved throughout the Gram-negative bacterial species. In Gram-positive bacteria, secreted proteins are commonly translocated across the single membrane by the Sec pathway or the two-arginine (Tat) pathway.

Genes:
  tolC (Acin_1776): outer membrane efflux protein [K12340]
  secD (Acin_0769): preprotein translocase subunit secD [K03072]
  secF (Acin_0770): protein-export membrane protein SecF [K03074]
  Acin_2213: conserved hypothetical protein [K03073]
  Acin_1212: hypothetical protein [K03075]
  secY (Acin_2318): preprotein translocase subunit secY [K03076]
  yajC (Acin_0767): preprotein translocase subunit yajC [K03210]
  yidC (Acin_2451): sporulation associated-membrane protein [K03217]
  secA (Acin_1716): preprotein translocase subunit secA [K03070; EC 7.4.2.8]
  ftsY (Acin_0653): signal recognition particle-docking protein ftsY [K03110]
  ffh (Acin_0396): signal recognition particle protein [K03106; EC 3.6.5.4]
